FAD biosynthesis in Thiocapsa marina 5811

Class: Cofactor biosynthesis. Proteins placed by automatic annotation (unreviewed entries).

Sub-pathway: FAD from FMN
Step 1 of 1: FAD synthase (EC 2.7.7.2); riboflavin kinase (EC 2.7.1.26). Genes: ThimaDRAFT_2242 (F9UBE0)
  FMN + ATP + H(+) = FAD + diphosphate [RHEA:17237]
  riboflavin + ATP = FMN + ADP + H(+) [RHEA:14357]
